7,8-dihydroneopterin triphosphate biosynthesis in Yoonia rosea

Class: Cofactor biosynthesis. Proteins placed by automatic annotation (unreviewed entries).

Sub-pathway: 7,8-dihydroneopterin triphosphate from GTP
Step 1 of 1: GTP cyclohydrolase I (EC 3.5.4.16). Genes: folE2 (SAMN05421665_1499, A0A1R3WWM7)
  GTP + H2O = 7,8-dihydroneopterin 3'-triphosphate + formate + H(+) [RHEA:17473]
